# Efferocytosis - Pseudooceanicola algae
KEGG pathway palw04148
Organism: Pseudooceanicola algae (Prokaryotes > Bacteria > Alphaproteobacteria > Pseudooceanicola)
Projected from a reference pathway through KEGG orthologs, so not all of it need apply to this organism.
Class: Cellular Processes > Transport and catabolism

Genes:
petA (PSAL_025060): ubiquinol-cytochrome c reductase iron-sulfur subunit [K00411; EC 7.1.1.8]
ldc (PSAL_018920): ornithine decarboxylase [K01581; EC 4.1.1.17]
